# Bacterial invasion of epithelial cells - Aspergillus fischeri
KEGG pathway nfi05100
Organism: Aspergillus fischeri (Eukaryotes > Fungi > Ascomycetes > Eurotiomycetes)
The steps and any description are KEGG's general ones. This genome's genes are matched to them by orthology.
Class: Human Diseases > Infectious disease: bacterial

Interactions and regulation (reference wiring, genes placed by orthology):
- NFIA_082460 [CDC42] activates NFIA_048830 [WASL].
- NFIA_048830 [WASL] activates NFIA_012180 [ACTR2] group (NFIA_012180 [ACTR2], NFIA_075710 [ACTR3], NFIA_066590 [ARPC5], NFIA_048630 [ARPC4], NFIA_040250 [ARPC3], NFIA_052150 [ARPC1A_B], NFIA_021930 [ARPC2]).

Genes:
- NFIA_082460: Rho GTPase ModA, putative [K04393]
- NFIA_070960: Rho GTPase Rac, putative [K04392]
- NFIA_048830: actin associated protein Wsp1, putative [K23612]
- NFIA_012180: Arp2/3 complex subunit (Arp2), putative [K17260]
- NFIA_075710: Arp2/3 complex subunit (Arp3), putative [K18584]
- NFIA_052150: actin-related protein 2/3 complex subunit 1A, putative [K05757]
- NFIA_021930: ARP2/3 complex 34 kDa subunit, putative [K05758]
- NFIA_040250: ARP2/3 complex subunit Arc18, putative [K05756]
- NFIA_048630: arp2/3 complex 20 kD subunit [K05755]
- NFIA_066590: Arp2/3 complex subunit Arc16, putative [K05754]
- NFIA_016810: septin [K16938]
- NFIA_108480: clathrin heavy chain [K04646]
- NFIA_091130: mitotic spindle checkpoint protein (Mad2B), putative [K13728]
- NFIA_096510: ELMO/CED-12 family protein [K12366]
- NFIA_052550: Rho GTPase Rho1 [K04513]
- NFIA_093120: gtpase_rho [K04513]
